Organism: Musa acuminata
Source: MapMan bin assignment (PLAZA 5.0)

Genes assigned to this bin (7):
Ma09_g19580 Ma09_g00880 Ma04_g23740 Ma02_g05230 Ma09_g21320 Ma05_g10270 Ma10_g08700

MapMan bin: Lipid metabolism > sphingolipid biosynthesis > serine C-palmitoyltransferase regulator (ORM)
Identifier: 5.4.2
Parent bin: Lipid metabolism > sphingolipid biosynthesis
